Organism: Punica granatum
Source: MapMan bin assignment (PLAZA 5.0)

Platform subcomplex (3):
PGR042G1847, PGR142G1812, PGR042G3654

Arc lamp subcomplex (3):
PGR031G1735, PGR083G0616, PGR142G1632

Catalytic core subcomplex (4):
PGR102G3073, PGR031G1764, PGR083G1765, PGR142G3386

MapMan bin: Cell cycle organisation > mitosis and meiosis > metaphase to anaphase transition > Anaphase-Promoting Complex/Cyclosome (APC/C)-dependent ubiquitination > APC/C E3 ubiquitin protein ligase complex
Identifier: 13.3.3.1.1
Parent bin: Cell cycle organisation > mitosis and meiosis > metaphase to anaphase transition > Anaphase-Promoting Complex/Cyclosome (APC/C)-dependent ubiquitination
Child terms with annotated genes: Cell cycle organisation > mitosis and meiosis > metaphase to anaphase transition > Anaphase-Promoting Complex/Cyclosome (APC/C)-dependent ubiquitination > APC/C E3 ubiquitin protein ligase complex > platform subcomplex (3); Cell cycle organisation > mitosis and meiosis > metaphase to anaphase transition > Anaphase-Promoting Complex/Cyclosome (APC/C)-dependent ubiquitination > APC/C E3 ubiquitin protein ligase complex > arc lamp subcomplex (3); Cell cycle organisation > mitosis and meiosis > metaphase to anaphase transition > Anaphase-Promoting Complex/Cyclosome (APC/C)-dependent ubiquitination > APC/C E3 ubiquitin protein ligase complex > catalytic core subcomplex (4)
